Tyrosine, Tryptophan, and Phenylalanine Metabolism in Actinomadura kijaniata NBRC 14229
Subsystem of EMBL GEMs Actinomadura kijaniata NBRC 14229, a genome-scale metabolic model of Actinomadura kijaniata NBRC 14229. It holds 20 reactions and 26 genes.
The model file names no subsystems; reactions are grouped by the subsystem or pathway that their identifiers have in BiGG, VMH, KEGG or MetaCyc, so a group may be only a fragment of its pathway.

reaction | equation | compartment | EC | gene rule | PMID
3-deoxy-D-arabino-heptulosonate 7-phosphate synthetase | D-Erythrose 4-phosphate + H2O + Phosphoenolpyruvate => 2-Dehydro-3-deoxy-D-arabino-heptonate 7-phosphate + Phosphate | cytosol | 2.5.1.54 | WP_067811458.1 or WP_084000887.1 | -
3-dehydroquinate synthase | 2-Dehydro-3-deoxy-D-arabino-heptonate 7-phosphate => 3-Dehydroquinate + Phosphate | cytosol | 4.2.3.4 | WP_067826431.1 | -
3-dehydroquinate dehydratase, irreversible | 3-Dehydroquinate => 3-Dehydroshikimate + H2O | cytosol | 4.2.1.10 | WP_067826432.1 | -
Shikimate dehydrogenase | 3-Dehydroshikimate + H+ + NADPH <=> NADP+ + Shikimate | cytosol | 1.1.1.282 | WP_067827680.1 | -
Shikimate kinase | ATP + Shikimate => ADP + H+ + Shikimate 5-phosphate | cytosol | 2.7.1.71 | WP_067826429.1 | -
3-phosphoshikimate 1-carboxyvinyltransferase | Phosphoenolpyruvate + Shikimate 5-phosphate <=> 5-O-(1-Carboxyvinyl)-3-phosphoshikimate + Phosphate | cytosol | 2.5.1.19 | WP_067819467.1 or WP_083999103.1 | -
Chorismate synthase | 5-O-(1-Carboxyvinyl)-3-phosphoshikimate => Chorismate + Phosphate | cytosol | 4.2.3.5 | WP_067826428.1 | -
Anthranilate synthase | Chorismate + L-Glutamine => Anthranilate + L-Glutamate + H+ + Pyruvate | cytosol | 4.1.3.27 | WP_067823602.1 | -
Anthranilate phosphoribosyltransferase | Anthranilate + 5-Phospho-alpha-D-ribose 1-diphosphate => Diphosphate + N-(5-Phospho-D-ribosyl)anthranilate | cytosol | 2.4.2.18 | WP_067811557.1 | -
Phosphoribosylanthranilate isomerase (irreversible) | N-(5-Phospho-D-ribosyl)anthranilate => 1-(2-Carboxyphenylamino)-1-deoxy-D-ribulose 5-phosphate | cytosol | 5.3.1.24 | WP_067829290.1 | -
Indole-3-glycerol-phosphate synthase | 1-(2-Carboxyphenylamino)-1-deoxy-D-ribulose 5-phosphate + H+ => C'-(3-Indolyl)-glycerol 3-phosphate + CO2 + H2O | cytosol | 4.1.1.48 | WP_067833159.1 | -
Tryptophan synthase (indoleglycerol phosphate) | C'-(3-Indolyl)-glycerol 3-phosphate + L-Serine => Glyceraldehyde 3-phosphate + H2O + L-Tryptophan | cytosol | 4.2.1.20 | WP_067833153.1 and WP_067833157.1 | -
Tryptophan synthase (indoleglycerol phosphate) | C'-(3-Indolyl)-glycerol 3-phosphate => Glyceraldehyde 3-phosphate + Indole | cytosol | 4.2.1.20 | WP_067833153.1 and WP_067833157.1 | -
Tryptophan synthase (indole) | Indole + L-Serine => H2O + L-Tryptophan | cytosol | 4.2.1.20 | WP_067832188.1 or (WP_067833153.1 and WP_067833157.1) | -
Phenylalanine transaminase | 2-Oxoglutarate + L-Phenylalanine <=> L-Glutamate + Phenylpyruvate | cytosol | 2.6.1.9 | WP_067812076.1 or WP_067812243.1 or WP_067814480.1 or WP_083998975.1 or WP_083999490.1 or WP_083999600.1 | -
Tyrosine transaminase | 2-Oxoglutarate + L-Tyrosine <=> 3-(4-Hydroxyphenyl)pyruvate + L-Glutamate | cytosol | 2.6.1.1, 2.6.1.5, 2.6.1.57 | WP_067812076.1 or WP_067812243.1 or WP_067814480.1 or WP_083998975.1 or WP_083999490.1 | -
Indolepyruvate ferredoxin oxidoreductase (hydroxyphenylpyvurate) | 3-(4-Hydroxyphenyl)pyruvate + CoA + Ferredoxin (oxidized form 4:2) <=> CO2 + H+ + 4 Hydroxyphenylacetyl CoA C29H42N7O18P3S + Ferredoxin (reduced form 4:2) | cytosol | - | - | -
Chorismate mutase | Chorismate => Prephenate | cytosol | 5.4.99.5 | WP_067813320.1 or WP_067831859.1 or WP_084000891.1 | -
Prephenate dehydrogenase | NAD+ + Prephenate => 3-(4-Hydroxyphenyl)pyruvate + CO2 + NADH | cytosol | 1.3.1.12 | WP_083999103.1 | -
Prephenate dehydratase | H+ + Prephenate => CO2 + H2O + Phenylpyruvate | cytosol | 4.2.1.91 | WP_067812560.1 or WP_067831859.1 | -

Genes: WP_067811557.1, WP_067823602.1, WP_067813320.1, WP_067831859.1, WP_084000891.1, WP_067826428.1, WP_067811458.1, WP_084000887.1, WP_067826431.1, WP_067826432.1, WP_067833159.1, WP_067812076.1, WP_067812243.1, WP_067814480.1, WP_083998975.1, WP_083999490.1, WP_083999600.1, WP_083999103.1, WP_067812560.1, WP_067829290.1, WP_067819467.1, WP_067827680.1, WP_067826429.1, WP_067833153.1, WP_067833157.1, WP_067832188.1